Biotin metabolism - Candidatus Fermentithermobacillus carboniphilus
KEGG pathway fcz00780
Organism: Candidatus Fermentithermobacillus carboniphilus (Prokaryotes > Bacteria > other Bacillota > Fermentithermobacillus)
Projected from a reference pathway through KEGG orthologs, so not all of it need apply to this organism.
Only part of this genome's gene assignments is listed here.
Class: Metabolism > Metabolism of cofactors and vitamins

[Pimeloyl-ACP biosynthesis, BioC-BioH pathway, malonyl-ACP => pimeloyl-ACP (module M00572, partly present)]
1. Malonyl-[acyl-carrier protein] => Malonyl-[acp] methyl ester. Reaction R09543.
2. Malonyl-[acp] methyl ester => 3-Ketoglutaryl-[acp] methyl ester. Malonyl-[acp] methyl ester + Malonyl-[acyl-carrier protein] <=> 3-Ketoglutaryl-[acp] methyl ester + CO2 + Acyl-carrier protein (R10115, EC 2.3.1.179). Catalysed by 3-oxoacyl-[acyl-carrier-protein] synthase II: fabF (IMF26_10170).
3. 3-Ketoglutaryl-[acp] methyl ester => 3-Hydroxyglutaryl-[acp] methyl ester. 3-Ketoglutaryl-[acp] methyl ester + NADPH + H+ <=> 3-Hydroxyglutaryl-[acp] methyl ester + NADP+ (R10116, EC 1.1.1.100). Catalysed by 3-oxoacyl-[acyl-carrier protein] reductase: IMF26_02460.
4. 3-Hydroxyglutaryl-[acp] methyl ester => Enoylglutaryl-[acp] methyl ester. 3-Hydroxyglutaryl-[acp] methyl ester <=> Enoylglutaryl-[acp] methyl ester + H2O (R10117, EC 4.2.1.59). Catalysed by 3-hydroxyacyl-[acyl-carrier-protein] dehydratase: fabZ (IMF26_07585).
5. Enoylglutaryl-[acp] methyl ester => Glutaryl-[acp] methyl ester. Reaction R10118.
6. Glutaryl-[acp] methyl ester => 3-Ketopimeloyl-[acp] methyl ester. Glutaryl-[acp] methyl ester + Malonyl-[acyl-carrier protein] <=> 3-Ketopimeloyl-[acp] methyl ester + CO2 + Acyl-carrier protein (R10119, EC 2.3.1.179). Catalysed by 3-oxoacyl-[acyl-carrier-protein] synthase II: fabF.
7. 3-Ketopimeloyl-[acp] methyl ester => 3-Hydroxypimeloyl-[acp] methyl ester. 3-Ketopimeloyl-[acp] methyl ester + NADPH + H+ <=> 3-Hydroxypimeloyl-[acp] methyl ester + NADP+ (R10120, EC 1.1.1.100). Catalysed by 3-oxoacyl-[acyl-carrier protein] reductase: IMF26_02460.
8. 3-Hydroxypimeloyl-[acp] methyl ester => Enoylpimeloyl-[acp] methyl ester. 3-Hydroxypimeloyl-[acp] methyl ester <=> Enoylpimeloyl-[acp] methyl ester + H2O (R10121, EC 4.2.1.59). Catalysed by 3-hydroxyacyl-[acyl-carrier-protein] dehydratase: fabZ.
9. Enoylpimeloyl-[acp] methyl ester => Pimeloyl-[acyl-carrier protein] methyl ester. Reaction R10122.
10. Pimeloyl-[acyl-carrier protein] methyl ester => Pimeloyl-[acyl-carrier protein]. Reaction R09725.

[Further reactions]
Biotin => Biotinyl-5'-AMP. ATP + Biotin <=> Diphosphate + Biotinyl-5'-AMP (R01074, EC 6.3.4.15). Catalysed by BirA family transcriptional regulator, biotin operon repressor / biotin---[acetyl-CoA-carboxylase] ligase: IMF26_02640.
Biotinyl-5'-AMP => Holo-[carboxylase]. Biotinyl-5'-AMP + Apo-[carboxylase] <=> AMP + Holo-[carboxylase] (R05145, EC 6.3.4.15). Catalysed by BirA family transcriptional regulator, biotin operon repressor / biotin---[acetyl-CoA-carboxylase] ligase: IMF26_02640.
